Organism: Puccinia striiformis. Proteins placed by automatic annotation (unreviewed entries).

Other members. Genes: PSHT_07529 (A0A2S4VX33), PSTT_00596 (A0A2S4W6J0)

Pathway: 7,8-dihydroneopterin triphosphate biosynthesis (cofactor biosynthesis) in Puccinia striiformis.
